Organism: Limnohabitans planktonicus II-D5. Proteins placed by automatic annotation (unreviewed entries).

Sub-pathway: D-glyceraldehyde 3-phosphate and glycerone phosphate from D-glucose
Step 2 of 4: glucose-6-phosphate isomerase (EC 5.3.1.9). Genes: pgi (H663_020150, A0A2T7SSW3)
  alpha-D-glucose 6-phosphate = beta-D-fructose 6-phosphate [RHEA:11816]
Step 4 of 4: fructose-bisphosphate aldolase (EC 4.1.2.13). Genes: H663_009615 (A0A2T7UE68)
  beta-D-fructose 1,6-bisphosphate = D-glyceraldehyde 3-phosphate + dihydroxyacetone phosphate [RHEA:14729]

Sub-pathway: D-glyceraldehyde 3-phosphate from glycerone phosphate
Step 1 of 1: triose-phosphate isomerase (EC 5.3.1.1). Genes: tpiA (H663_002890, A0A2T7UI92)
  D-glyceraldehyde 3-phosphate = dihydroxyacetone phosphate [RHEA:18585]

Sub-pathway: pyruvate from D-glyceraldehyde 3-phosphate
Step 2 of 5: phosphoglycerate kinase (EC 2.7.2.3). Genes: pgk (H663_009630, A0A2T7UE80)
  (2R)-3-phosphoglycerate + ATP = (2R)-3-phospho-glyceroyl phosphate + ADP [RHEA:14801]
Step 3 of 5: phosphoglycerate mutase (2,3-diphosphoglycerate-dependent) (EC 5.4.2.11); phosphoglycerate mutase (2,3-diphosphoglycerate-independent) (EC 5.4.2.12). Genes: gpmA (H663_004495, A0A2T7UGM8)
  (2R)-2-phosphoglycerate = (2R)-3-phosphoglycerate [RHEA:15901]
Step 4 of 5: phosphopyruvate hydratase (EC 4.2.1.11). Genes: eno (H663_003715, A0A2T7UHE0)
  (2R)-2-phosphoglycerate = phosphoenolpyruvate + H2O [RHEA:10164]
Step 5 of 5: pyruvate kinase (EC 2.7.1.40). Genes: H663_009620 (A0A2T7UE56)
  pyruvate + ATP = phosphoenolpyruvate + ADP + H(+) [RHEA:18157]

Pathway: glycolysis (carbohydrate degradation) in Limnohabitans planktonicus II-D5.
